EMBL GEMs Thermus amyloliquefaciens YIM 77409: Folate biosynthesis
Organism: Thermus amyloliquefaciens YIM 77409
3 reactions and 2 genes.
The model file names no subsystems; reactions are grouped by the subsystem or pathway that their identifiers have in BiGG, VMH, KEGG or MetaCyc, so a group may be only a fragment of its pathway.

1. Dihydroneopterin aldolase
   Dihydroneopterin -> Glycolaldehyde + 2 Amino 4 hydroxy 6 hydroxymethyl 7 8 dihydropteridine  (cytosol)
   Genes: WP_038055045.1

2. Dihydropteroate synthase
   4-Aminobenzoate + 2 Amino 4 hydroxy 6 hydroxymethyl 7 8 dihydropteridine -> Dihydropteroate + H2O  (cytosol)
   Genes: WP_038055047.1

3. PABB, EC 2.6.1.85
   Chorismate + Ammonium -> 4-amino-4-deoxychorismate + H2O  (cytosol)

Genes: WP_038055045.1, WP_038055047.1